Organism: Anser cygnoides. Proteins placed by automatic annotation (unreviewed entries).

Member: dihydropyrimidine dehydrogenase (NADP(+)) (EC 1.3.1.2). Genes: ENSACDG00005004988.1 (A0A8B9DKT5)
  5,6-dihydrouracil + NADP(+) = uracil + NADPH + H(+) [RHEA:18093]
  5,6-dihydrothymine + NADP(+) = thymine + NADPH + H(+) [RHEA:58284]
Member: dihydropyrimidine dehydrogenase (NADP(+)) (EC 1.3.1.2). Genes: ENSACDG00005004988.1 (A0A8B9DIR5)
  5,6-dihydrothymine + NADP(+) = thymine + NADPH + H(+) [RHEA:58284]
  5,6-dihydrouracil + NADP(+) = uracil + NADPH + H(+) [RHEA:18093]

Pathway: beta-alanine biosynthesis (amino-acid biosynthesis) in Anser cygnoides.
